adenosine deoxyribonucleotides de novo biosynthesis II in Chondrus crispus
Subsystem of ccrgem Chondrus 1.3, a genome-scale metabolic model of Chondrus crispus. It holds 3 reactions and 8 genes.

reaction | equation | compartment | EC | gene rule | PMID
ADP reductase | ADP + a reduced thioredoxin → H2O + an oxidized thioredoxin + dADP | cytosol | - | (CHC_T00008926001_1) or (CHC_T00008864001_1) or (CHC_T00008864001) or (CHC_T00008926001) | -
nucleoside-diphosphate kinase | dADP + ATP → dATP + ADP | cytosol | - | (CHC_T00009258001_1) or (CHC_T00009233001_1) or (CHC_T00009258001) or (CHC_T00009233001) | -
ribonucleoside-diphosphate reductase alpha chain | ADP + a reduced NrdH glutaredoxin-like protein → H2O + an oxidized NrdH glutaredoxin-like protein + dADP | cytosol | - | (CHC_T00008926001_1) or (CHC_T00008864001_1) or (CHC_T00008864001) or (CHC_T00008926001) | -